A KEGG organism pathway
Organism: Methylogaea oryzae (Prokaryotes > Bacteria > other Gammaproteobacteria > Methylogaea)
Genes are placed on KEGG's reference pathway by orthology. The organism may not use every step.

## Interactions and regulation (reference wiring, genes placed by orthology)
  Sulfate/Thiosulfate is linked to the complex of cysA + cysW + cysT (relation type not given).
  Orthophosphate is linked to the complex of pstB + pstA + MoryE10_04310 [pstC] + pstS (relation type not given).
  Nitrate/Nitrite/Cyanate is linked to the complex of MoryE10_09940 [nrtC] + MoryE10_09950 [nrtB] + MoryE10_09960 [nrtA] (relation type not given).
  Lipopolysaccharide is linked to the complex of xapH/MoryE10_05190 [wzt] + MoryE10_05180 [wzm] (relation type not given).
  Alkanesulfonate is linked to the complex of ssuB + MoryE10_15570 [ssuC] + MoryE10_15580 [ssuA] (relation type not given).
  Lipo-oligosaccharide is linked to the complex of nodI + nodJ (relation type not given).
  Fe3+ is linked to the complex of MoryE10_16730 [afuC] + MoryE10_16720 [afuB] + MoryE10_16710 [afuA] (relation type not given).
  Molybdate is linked to the complex of modC + modA (relation type not given).
  Lipoprotein is linked to the complex of lolD/MoryE10_28180 [lolD] + lolC/MoryE10_28170 [lolC_E_F] (relation type not given).
  Lipopolysaccharide is linked to the complex of MoryE10_18030 [lptB] + MoryE10_06900 [lptG] + MoryE10_06890 [lptF] (relation type not given).
  Heme is linked to the complex of ccmA + ccmB + MoryE10_00970 [ccmC] (relation type not given).
  Maltose/Maltodextrin is linked to aglK (relation type not given).
  Galactose oligosaccharide/Cyclomaltodextrin/Maltodextrin is linked to aglK (relation type not given).
  L-Valine/L-Leucine/L-Isoleucine is linked to MoryE10_33420 [livK] (relation type not given).
  Melibiose/Raffinose/Isomaltotriose is linked to aglK (relation type not given).
  Mannitol/D-Sorbitol is linked to aglK (relation type not given).
  Sucrose/Maltose/alpha,alpha-Trehalose is linked to aglK (relation type not given).
  Cellobiose is linked to aglK (relation type not given).
  alpha-1,5-L-Arabinobiose/alpha-1,5-L-Arabinotriose/alpha-1,5-L-Arabinotetraose is linked to aglK (relation type not given).
  Chitobiose is linked to aglK (relation type not given).
  Phospholipid is linked to the complex of MoryE10_17980 [mlaF]/MoryE10_25940 [mlaF]/MoryE10_29150 [mlaF] + MoryE10_17970 [mlaE]/MoryE10_25930 [mlaE]/MoryE10_29160 [mlaE] + MoryE10_31540 [mlaC]/MoryE10_27810 [mlaC] + MoryE10_17960 [mlaD]/MoryE10_25950 [mlaD]/MoryE10_29100 [mlaD] + MoryE10_17950 [mlaB] (relation type not given).
  D-Glucose/D-Mannose is linked to aglK (relation type not given).

## Genes
  sbp (MoryE10_19740): sulfate ABC transporter substrate-binding protein [K23163]
  cysT (MoryE10_19820): sulfate ABC transporter permease [K02046]
  cysW (MoryE10_19830): sulfate ABC transporter permease subunit CysW [K02047]
  cysA (MoryE10_19840): sulfate/thiosulfate import ATP-binding protein CysA [K02045; EC 7.3.2.3]
  MoryE10_09960: nitrate ABC transporter substrate-binding protein [K15576]
  MoryE10_09950: nitrate ABC transporter, permease protein [K15577]
  MoryE10_09940: nitrate ABC transporter ATP-binding protein [K15578; EC 7.3.2.4]
  MoryE10_15580: hypothetical protein [K15553]
  MoryE10_15570: sulfonate ABC transporter [K15554]
  ssuB (MoryE10_15560): ABC transporter ATP-binding protein [K15555; EC 7.6.2.14]
  modA (MoryE10_13970): molybdate ABC transporter substrate-binding protein [K02020]
  modC (MoryE10_13950): molybdenum import ATP-binding protein ModC [K02017; EC 7.3.2.5]
  MoryE10_16710: putative binding protein component of ABC iron transporter [K02012]
  MoryE10_16720: binding-protein-dependent transport system inner membrane protein [K02011]
  MoryE10_16730: iron ABC transporter ATP-binding protein [K02010; EC 7.2.2.7]
  aglK (MoryE10_26050): ABC transporter ATP-binding protein [K10112; EC 7.5.2.-]
  MoryE10_31540: hypothetical protein [K07323]
  MoryE10_27810: hypothetical protein [K07323]
  MoryE10_17960: outer membrane lipid asymmetry maintenance protein MlaD [K02067]
  MoryE10_25950: ABC transporter substrate-binding protein [K02067]
  MoryE10_29100: paraquat-inducible protein B [K02067]
  MoryE10_17970: ABC transporter permease [K02066]
  MoryE10_25930: hypothetical protein [K02066]
  MoryE10_29160: ABC transporter permease [K02066]
  MoryE10_17950: hypothetical protein [K07122]
  MoryE10_17980: ABC transporter ATP-binding protein [K02065]
  MoryE10_25940: ABC transporter ATP-binding protein [K02065]
  MoryE10_29150: polyamine ABC transporter ATP-binding protein [K02065]
  pstS (MoryE10_07560): phosphate-binding protein PstS [K02040]
  MoryE10_04310: phosphate ABC transporter permease [K02037]
  pstA (MoryE10_04300): phosphate transport system permease protein PstA [K02038]
  pstB (MoryE10_04290): phosphate import ATP-binding protein PstB [K02036; EC 7.3.2.1]
  MoryE10_33420: amino acid ABC transporter substrate-binding protein [K01999]
  MoryE10_05180: transport permease protein [K09690]
  MoryE10_05190: hypothetical protein [K09691; EC 7.5.2.14]
  xapH (MoryE10_20540): ABC transporter ATP-binding protein [K09691; EC 7.5.2.14]
  nodJ (MoryE10_13710): transport permease protein [K09694]
  nodI (MoryE10_13700): Nod factor export ATP-binding protein I [K09695]
  lolC (MoryE10_22590): multidrug ABC transporter substrate-binding protein [K09808]
  MoryE10_28170: ABC transporter permease [K09808]
  lolD (MoryE10_22580): lipoprotein-releasing system ATP-binding protein LolD [K09810; EC 7.6.2.-]
  MoryE10_28180: ABC transporter ATP-binding protein [K09810; EC 7.6.2.-]
  MoryE10_00950: hypothetical protein [K02196]
  MoryE10_00970: heme exporter protein C [K02195]
  ccmB (MoryE10_00990): heme exporter protein B [K02194]
  ccmA (MoryE10_01000): cytochrome c biogenesis ATP-binding export protein CcmA [K02193; EC 7.6.2.5]
  MoryE10_06890: LPS export ABC transporter permease LptF [K07091]
  MoryE10_06900: LPS export ABC transporter permease LptG [K11720]
  MoryE10_18030: ABC transporter ATP-binding protein [K06861; EC 7.5.2.5]
  MoryE10_30020: cell division protein FtsX [K09811]
  ftsE (MoryE10_30030): cell division ATP-binding protein FtsE [K09812]
  msbA (MoryE10_31680): lipid A export ATP-binding/permease protein MsbA [K11085; EC 7.5.2.6]
  MoryE10_25520: hypothetical protein [K12541]
  MoryE10_08820: peptidase [K12536]
  MoryE10_17490: ABC transporter ATP-binding protein [K06160]
  MoryE10_15120: ABC transporter ATP-binding protein [K02471]
  MoryE10_23930: ABC transporter ATP-binding protein [K02471]

## Compounds on the reference map, across all species
Orthophosphate; L-Glutamate; D-Glucose; Heme; Manganese; Glycine; Zinc cation; L-Alanine; L-Lysine; L-Aspartate; Glutathione; Sulfate; L-Arginine; L-Glutamine; L-Serine; Copper; L-Ornithine; L-Phenylalanine; Urea; Nitrite; Sucrose; sn-Glycerol 3-phosphate; D-Fructose; Oligopeptide; Dipeptide; Choline; Glycerol; Biotin; D-Ribose; L-Leucine; Putrescine; L-Histidine; myo-Inositol; N-Acetyl-D-glucosamine; L-Proline; L-Amino acid; D-Mannose; Cobalt ion; D-Xylose; L-Valine; Cellobiose; L-Threonine; Maltose; Adenosine; Lactose; Nitrate; Taurine; Riboflavin; L-Arabinose; HCO3-; Nickel; Inosine; Uridine; Spermidine; Thiosulfate; Deoxyguanosine; D-Galacturonate; Lipopolysaccharide; Thiamine; Xylitol; Guanosine; Mannitol; L-Isoleucine; 5-Aminolevulinate; Pectate; Cytidine; Carnitine; L-Cystine; Raffinose; Erythritol; Deoxyuridine; Deoxyadenosine; Betaine; D-Sorbitol; D-Methionine; Phospholipid; Deoxycytidine; Choline sulfate; Cyclomaltodextrin; alpha,alpha-Trehalose; Orthophosphoric monoester; Hydroxyproline; Inositol 1-phosphate; 4-Trimethylammoniobutanoate; 4-Amino-5-hydroxymethyl-2-methylpyrimidine; Sodium cation; Cyanate; D-Allose; Phthalate; Xylobiose; Bacitracin; Chitobiose; Nopaline; D-Rhamnose; Xanthosine; Lipoprotein; Maltotriose; Maltodextrin; Oleandomycin; Isomaltotriose; Digalacturonate; 2-Aminoethylphosphonate; Galactose oligosaccharide; Methyl beta-D-galactoside; (E)-4-(Trimethylammonio)but-2-enoate; Octopine; Ciprofloxacin; Melibiose; Deoxyinosine; Vitamin B12; Fe(III)hydroxamate; Fe(III)dicitrate; Fe-enterobactin; Molybdate; Norfloxacin; Capsular polysaccharide; Lipo-oligosaccharide; Teichoic acid; Hemine; Sparfloxacin; Moxifloxacin; Polymyxin B; Colistin sulfate; Fe2+; Fe3+; Alkanesulfonate; Coelichelin; AI-2; Mannopine; Nickel(2+); N-Formyl-4-amino-5-aminomethyl-2-methylpyrimidine; alpha-1,5-L-Arabinobiose; alpha-1,5-L-Arabinotriose; alpha-1,5-L-Arabinotetraose; Aldotetraouronic acid; Tungstate; D-Galactofuranose; S-Methyl-L-cysteine; Maltotetraose

The pathway described above: ABC transporters - Methylogaea oryzae
KEGG pathway moz02010
Class: Environmental Information Processing > Membrane transport

The ATP-binding cassette (ABC) transporters form one of the largest known protein families, and are widespread in bacteria, archaea, and eukaryotes. They couple ATP hydrolysis to active transport of a wide variety of substrates such as ions, sugars, lipids, sterols, peptides, proteins, and drugs. The structure of a prokaryotic ABC transporter usually consists of three components; typically two integral membrane proteins each having six transmembrane segments, two peripheral proteins that bind and hydrolyze ATP, and a periplasmic (or lipoprotein) substrate-binding protein. Many of the genes for the three components form operons as in fact observed in many bacterial and archaeal genomes. On the other hand, in a typical eukaryotic ABC transporter, the membrane spanning protein and the ATP-binding protein are fused, forming a multi-domain protein with the membrane-spanning domain (MSD) and the nucleotide-binding domain (NBD).
